Organism: Paraplanobispora takensis. Proteins placed by automatic annotation (unreviewed entries).

Sub-pathway: iminoaspartate from L-aspartate (oxidase route)
Step 1 of 1: L-aspartate oxidase (EC 1.4.3.16); nicotinate-nucleotide diphosphorylase (carboxylating) (EC 2.4.2.19). Genes: Pta02_02740 (A0A8J3SRL7)
  L-aspartate + O2 = iminosuccinate + H2O2 [RHEA:25876]
  nicotinate beta-D-ribonucleotide + CO2 + diphosphate = quinolinate + 5-phospho-alpha-D-ribose 1-diphosphate + 2 H(+) [RHEA:12733]

Sub-pathway: nicotinate D-ribonucleotide from nicotinate
Step 1 of 1: nicotinate phosphoribosyltransferase (EC 6.3.4.21). Genes: Pta02_32330 (A0A8J3WTG3)
  5-phospho-alpha-D-ribose 1-diphosphate + nicotinate + ATP + H2O = nicotinate beta-D-ribonucleotide + ADP + phosphate + diphosphate [RHEA:36163]

Sub-pathway: deamido-NAD(+) from nicotinate D-ribonucleotide
Step 1 of 1: nicotinate-nucleotide adenylyltransferase (EC 2.7.7.18). Genes: nadD (Pta02_72310, A0A8J3T6V7)
  nicotinate beta-D-ribonucleotide + ATP + H(+) = deamido-NAD(+) + diphosphate [RHEA:22860]

Sub-pathway: NAD(+) from deamido-NAD(+) (L-Gln route)
Step 1 of 1: NAD(+) synthase (glutamine-hydrolyzing) (EC 6.3.5.1). Genes: nadE (Pta02_38780, A0A8J3WU69)
  deamido-NAD(+) + L-glutamine + ATP + H2O = L-glutamate + AMP + diphosphate + NAD(+) + H(+) [RHEA:24384]

Sub-pathway: NAD(+) from deamido-NAD(+) (ammonia route)
Step 1 of 1: NAD(+) synthase (EC 6.3.1.5). Genes: nadE (Pta02_40610, A0A8J3SXK2)
  deamido-NAD(+) + NH4(+) + ATP = AMP + diphosphate + NAD(+) + H(+) [RHEA:21188]

Sub-pathway: quinolinate from L-kynurenine
Step 1 of 3: kynurenine 3-monooxygenase (EC 1.14.13.9). Genes: kmo (Pta02_14300, A0A8J3WU04)
  L-kynurenine + NADPH + O2 + H(+) = 3-hydroxy-L-kynurenine + NADP(+) + H2O [RHEA:20545]
Step 2 of 3: kynureninase (EC 3.7.1.3). Genes: kynU (Pta02_03140, A0A8J3ST83)
  3-hydroxy-L-kynurenine + H2O = 3-hydroxyanthranilate + L-alanine + H(+) [RHEA:25143]
  L-kynurenine + H2O = anthranilate + L-alanine + H(+) [RHEA:16813]
Step 3 of 3: 3-hydroxyanthranilate 3,4-dioxygenase (EC 1.13.11.6). Genes: nbaC (Pta02_03120, A0A8J3SPM7)
  3-hydroxyanthranilate + O2 = (2Z,4Z)-2-amino-3-carboxymuconate 6-semialdehyde [RHEA:17953]

Sub-pathway: quinolinate from iminoaspartate
Step 1 of 1: quinolinate synthase (EC 2.5.1.72). Genes: nadA (Pta02_39320, A0A8J3T6K3)
  iminosuccinate + dihydroxyacetone phosphate = quinolinate + phosphate + 2 H2O + H(+) [RHEA:25888]

Pathway: NAD(+) biosynthesis (cofactor biosynthesis) in Paraplanobispora takensis.
